Pathway: Cysteine and methionine metabolism - Siansivirga zeaxanthinifaciens
KEGG pathway sze00270
Organism: Siansivirga zeaxanthinifaciens (Prokaryotes > Bacteria > Bacteroidota > Siansivirga)
Projected from a reference pathway through KEGG orthologs, so not all of it need apply to this organism.
Only part of this genome's gene assignments is listed here.
Class: Metabolism > Amino acid metabolism

[Methionine biosynthesis, aspartate => homoserine => methionine (module M00017, partly present)]
(1) L-Aspartate => 4-Phospho-L-aspartate. ATP + L-Aspartate <=> ADP + 4-Phospho-L-aspartate (R00480, EC 2.7.2.4). Catalysed by aspartate kinase: AW14_02570, AW14_04290; bifunctional aspartokinase / homoserine dehydrogenase 1: AW14_06075, AW14_11635.
(2) 4-Phospho-L-aspartate => L-Aspartate 4-semialdehyde. Reaction R02291.
(3) L-Aspartate 4-semialdehyde <=> L-Homoserine. L-Homoserine + NAD+ <=> L-Aspartate 4-semialdehyde + NADH + H+ (R01773, EC 1.1.1.3). Catalysed by bifunctional aspartokinase / homoserine dehydrogenase 1: AW14_06075, AW14_11635. Alternatively: L-Homoserine + NADP+ <=> L-Aspartate 4-semialdehyde + NADPH + H+ (R01775, EC 1.1.1.3). Catalysed by bifunctional aspartokinase / homoserine dehydrogenase 1: AW14_06075, AW14_11635.
(4) L-Homoserine <=> O-Succinyl-L-homoserine. Reaction R01777.
(5) O-Succinyl-L-homoserine => L-Cystathionine. Reaction R03260.
(6) From the product of step 3: L-Homoserine => O-Phospho-L-homoserine. ATP + L-Homoserine <=> ADP + O-Phospho-L-homoserine (R01771, EC 2.7.1.39). Catalysed by homoserine kinase: AW14_11630.
(7) O-Phospho-L-homoserine => L-Cystathionine. Reaction R13363.
(8) L-Cystathionine => L-Homocysteine. L-Cystathionine + H2O <=> L-Homocysteine + Ammonia + Pyruvate (R01286, EC 4.4.1.13). Catalysed by cysteine-S-conjugate beta-lyase: AW14_09560.
(9) L-Homocysteine => L-Methionine. 5-Methyltetrahydrofolate + L-Homocysteine <=> Tetrahydrofolate + L-Methionine (R00946, EC 2.1.1.13). Catalysed by 5-methyltetrahydrofolate--homocysteine methyltransferase: AW14_06145, AW14_06155.

[Methionine degradation (module M00035, partly present)]
(1) L-Methionine => S-Adenosyl-L-methionine. Orthophosphate + Diphosphate + S-Adenosyl-L-methionine <=> ATP + L-Methionine + H2O (R00177, EC 2.5.1.6). Catalysed by S-adenosylmethionine synthetase: AW14_05955.
(2) S-Adenosyl-L-methionine => S-Adenosyl-L-homocysteine. Reaction R04858.
(3) S-Adenosyl-L-homocysteine => L-Homocysteine. S-Adenosyl-L-homocysteine + H2O <=> Adenosine + L-Homocysteine (R00192, EC 3.13.2.1). Catalysed by adenosylhomocysteinase: AW14_02425.
(4) L-Serine + L-Homocysteine => L-Cystathionine. L-Serine + L-Homocysteine <=> L-Cystathionine + H2O (R01290, EC 4.2.1.22). Catalysed by cystathionine beta-synthase: AW14_12240.

[Further reactions]
  L-Serine <=> O-Acetyl-L-serine. L-Serine + Acetyl-CoA <=> O-Acetyl-L-serine + CoA (R00586, EC 2.3.1.30). Catalysed by serine O-acetyltransferase: AW14_06135.
  L-Methionine => Methanethiol. L-Methionine + H2O <=> Methanethiol + Ammonia + 2-Oxobutanoate (R00654, EC 4.4.1.11). Catalysed by methionine-gamma-lyase: AW14_12745.
  Methanethiol => L-Methionine. O-Acetyl-L-homoserine + Methanethiol <=> L-Methionine + Acetate (R00651, EC 2.5.1.49). Catalysed by O-acetylhomoserine (thiol)-lyase: AW14_06070.
  O-Acetyl-L-homoserine => L-Homocysteine. O-Acetyl-L-homoserine + Hydrogen sulfide <=> L-Homocysteine + Acetate (R01287, EC 2.5.1.49). Catalysed by O-acetylhomoserine (thiol)-lyase: AW14_06070.
  O-Acetyl-L-homoserine => L-Homocysteine. O-Acetyl-L-homoserine + Thiosulfate + Thioredoxin + H+ <=> L-Homocysteine + Sulfite + Thioredoxin disulfide + Acetate (R02026). Catalysed by O-acetylhomoserine (thiol)-lyase: AW14_06070.
  2-Oxobutanoate <=> (S)-2-Aminobutanoate. (S)-2-Aminobutanoate + 2-Oxoglutarate <=> 2-Oxobutanoate + L-Glutamate (R10991, EC 2.6.1.42). Catalysed by branched-chain amino acid aminotransferase: AW14_09810, AW14_14400.
  L-Cysteine <=> Pyruvate. L-Cysteine + H2O <=> Hydrogen sulfide + Pyruvate + Ammonia (R00782, EC 4.4.1.13). Catalysed by cysteine-S-conjugate beta-lyase: AW14_09560.
  3-Sulfino-L-alanine => 3-Sulfinylpyruvate. 3-Sulfino-L-alanine + 2-Oxoglutarate <=> 3-Sulfinylpyruvate + L-Glutamate (R02619, EC 2.6.1.1). Catalysed by aspartate aminotransferase: AW14_08195, AW14_08490.
  Mercaptopyruvate => Pyruvate. Mercaptopyruvate + Thioredoxin <=> Hydrogen sulfide + Pyruvate + Thioredoxin disulfide (R03105, EC 2.8.1.2). Catalysed by thiosulfate/3-mercaptopyruvate sulfurtransferase: AW14_11495.
  L-Cysteine <=> Mercaptopyruvate. L-Cysteine + 2-Oxoglutarate <=> Mercaptopyruvate + Glutamate (R00896, EC 2.6.1.1). Catalysed by aspartate aminotransferase: AW14_08195, AW14_08490.
  L-Cysteate <=> 3-Sulfopyruvate. L-Cysteate + 2-Oxoglutarate <=> 3-Sulfopyruvate + L-Glutamate (R02433, EC 2.6.1.1). Catalysed by aspartate aminotransferase: AW14_08195, AW14_08490.
  L-Cystine => Thiocysteine. L-Cystine + H2O <=> Pyruvate + Ammonia + Thiocysteine (R02408, EC 4.4.1.13). Catalysed by cysteine-S-conjugate beta-lyase: AW14_09560.
  L-Serine => Dehydroalanine. L-Serine <=> Dehydroalanine + H2O (R00590, EC 4.3.1.17). Catalysed by L-serine dehydratase: AW14_12710.
  O-Phospho-L-serine <=> 3-Phosphonooxypyruvate. O-Phospho-L-serine + 2-Oxoglutarate <=> 3-Phosphonooxypyruvate + L-Glutamate (R04173, EC 2.6.1.52). Catalysed by phosphoserine aminotransferase: AW14_10620.
  3-Phosphonooxypyruvate <=> 3-Phospho-D-glycerate. 3-Phospho-D-glycerate + NAD+ <=> 3-Phosphonooxypyruvate + NADH + H+ (R01513, EC 1.1.1.95). Catalysed by D-3-phosphoglycerate dehydrogenase / 2-oxoglutarate reductase: AW14_04370, AW14_10615.
  O-Acetyl-L-serine => S-Sulfo-L-cysteine. O-Acetyl-L-serine + Thiosulfate <=> S-Sulfo-L-cysteine + Acetate (R03132, EC 2.5.1.144). Catalysed by S-sulfo-L-cysteine synthase (O-acetyl-L-serine-dependent): cysM (AW14_06140).
  L-Methionine S-oxide => L-Methionine. L-Methionine + Thioredoxin disulfide + H2O <=> L-Methionine S-oxide + Thioredoxin (R02025, EC 1.8.4.14). Catalysed by L-methionine (R)-S-oxide reductase: AW14_06395.
  (2R)-3-Sulfolactate <=> 3-Sulfopyruvate. (2R)-3-Sulfolactate + NAD+ <=> 3-Sulfopyruvate + NADH + H+ (R07136, EC 1.1.1.37). Catalysed by malate dehydrogenase: AW14_08620.
